Transferases: transferring alkyl or aryl groups, other than methyl groups (EC 2.5) in the metabolic network rhea_LEPIN of Leptospira interrogans serogroup Icterohaemorrhagiae serovar Lai (strain 56601)

- 3-phosphoshikimate 1-carboxyvinyltransferase: 3-phosphoshikimate + phosphoenolpyruvate <=> 5-O-(1-carboxyvinyl)-3-phosphoshikimate + phosphate [generic compartment 1]. Genes: LA_1258. EC 2.5.1.19
- 6,7-dimethyl-8-ribityllumazine synthase: 6,7-dimethyl-8-(1-D-ribityl)lumazine + H(+) + phosphate + 2 H2O <=> 5-amino-6-(D-ribitylamino)uracil + (2S)-2-hydroxy-3-oxobutyl phosphate [generic compartment 1]. Genes: LA_0463. EC 2.5.1.78
- tRNA dimethylallyltransferase: adenosine(37) in tRNA + dimethylallyl diphosphate <=> N(6)-dimethylallyladenosine(37) in tRNA + diphosphate [generic compartment 1]. Genes: LA_1516. EC 2.5.1.75
- phosphatidylglycerol--prolipoprotein diacylglyceryl transferase: L-cysteinyl-[prolipoprotein] + a 1,2-diacyl-sn-glycero-3-phospho-(1'-sn-glycerol) <=> an S-1,2-diacyl-sn-glyceryl-L-cysteinyl-[prolipoprotein] + sn-glycerol 1-phosphate [generic compartment 1]. Genes: LA_3004. EC 2.5.1.145
- spermidine synthase: S-methyl-5'-thioadenosine + spermidine + H(+) <=> S-adenosyl 3-(methylsulfanyl)propylamine + putrescine [generic compartment 1]. Genes: LA_3811 or LB_311. EC 2.5.1.16
- quinolinate synthase: iminosuccinate + dihydroxyacetone phosphate <=> H(+) + quinolinate + phosphate + 2 H2O [generic compartment 1]. Genes: LA_0618. EC 2.5.1.72
- heme o synthase: diphosphate + Fe(II)-heme o <=> (2E,6E)-farnesyl diphosphate + heme b + H2O [generic compartment 1]. Genes: LA_0237. EC 2.5.1.141
- 3-deoxy-8-phosphooctulonate synthase: D-arabinose 5-phosphate + phosphoenolpyruvate + H2O <=> 3-deoxy-alpha-D-manno-2-octulosonate-8-phosphate + phosphate [generic compartment 1]. Genes: LA_2408. EC 2.5.1.55
- methionine adenosyltransferase: diphosphate + S-adenosyl-L-methionine + phosphate <=> ATP + L-methionine + H2O [generic compartment 1]. Genes: LA_2633. EC 2.5.1.6
